Glycerophospholipid metabolism in Bacillus clausii KSM K16 (part 2 of 2)
Subsystem of AGORA2 Bacillus clausii KSM K16, a genome-scale metabolic model of Bacillus clausii KSM K16, version 2.01. It holds 146 reactions and 28 genes.

77. anteisoheptadecanoyl-phosphatidic acid phosphatase (PAAI17P), EC 3.1.3.4
   H2O + 1,2-dianteisoheptadecanoyl-sn-glycerol 3-phosphate (14-methyl-hexadecanoyl, anteiso-C17) → 1,2-Dianteisoheptadecanoyl-sn-glycerol + phosphate  (cytosol)
   MetaNetX MNXR28696

78. anteisoheptadecanoyl-UDP-glucosyltransferase (monoglucosyl) (AIHDUDPMG)
   1,2-Dianteisoheptadecanoyl-sn-glycerol + UDPglucose ⇌ H+ + Monoglucosyl-1,2 dianteisoheptadecanoylglycerol + UDP  (cytosol)
   MetaNetX MNXR80529

79. anteisoheptadecanoyl-UDP-glucosyltransferase (diglucosyl) (AIHDUPDG)
   Monoglucosyl-1,2 dianteisoheptadecanoylglycerol + UDPglucose ⇌ Diglucosyl-1,2 dianteisoheptadecanoylglycerol + H+ + UDP  (cytosol)
   MetaNetX MNXR80520

80. isotetradecanoyl-glycerol-3-phosphate O-acyltransferase (G3PATI14), EC 2.3.1.15
   Glycerol 3-phosphate + H+ + fa1coa,Iso-C14:0 CoA Isotetradecanoyl-CoA → 1-isotetradecanoyl-sn-glycerol 3-phosphate (12-methyl-tridecanoyl, iso-C14) + CoA  (cytosol)
   Genes: g.2880.peg.1789 and g.2880.peg.1890
   MetaNetX MNXR28664

81. isotetradecanoyl-1-acylglycerol-3-phosphate O-acyltransferase (ACOAAGPATI14), EC 2.3.1.51
   1-isotetradecanoyl-sn-glycerol 3-phosphate (12-methyl-tridecanoyl, iso-C14) + fa1coa,Iso-C14:0 CoA Isotetradecanoyl-CoA → CoA + H+ + 1,2-diisotetradecanoyl-sn-glycerol 3-phosphate (12-methyl-tridecanoyl, iso-C14)  (cytosol)
   Genes: g.2880.peg.1251
   MetaNetX MNXR28673

82. isotetradecanoyl-phosphatidate cytidylyltransferase (DASYNI14), EC 2.7.7.41
   CTP + H+ + 1,2-diisotetradecanoyl-sn-glycerol 3-phosphate (12-methyl-tridecanoyl, iso-C14) → CDP-1,2-diisotetradecanoylglycerol (12-methyl-tridecanoyl, iso-C14) + Diphosphate  (cytosol)
   Genes: g.2880.peg.1582
   MetaNetX MNXR80503

83. isotetradecanoyl-CDPdiacylglycerolsn-glycerol-3-phosphate 3-phosphatidyltransferase (PGSAI14), EC 2.7.8.5
   CDP-1,2-diisotetradecanoylglycerol (12-methyl-tridecanoyl, iso-C14) + Glycerol 3-phosphate → CMP + H+ + Phosphatidylglycerophosphate (12-methyltridecanoyl, iso-C14)  (cytosol)
   Genes: g.2880.peg.1364
   MetaNetX MNXR28718

84. isopentadecanoyl-glycerol-3-phosphate O-acyltransferase (G3PATI15), EC 2.3.1.15
   Glycerol 3-phosphate + H+ + fa3coa,Iso-C15:0 CoA Isopentadecanoyl-CoA → 1-isopentadecanoyl-sn-glycerol 3-phosphate (13-methyl-tetradecanoyl, iso-C15) + CoA  (cytosol)
   Genes: g.2880.peg.1890 and g.2880.peg.1789
   MetaNetX MNXR28665

85. isopentadecanoyl-1-acylglycerol-3-phosphate O-acyltransferase (ACOAAGPATI15), EC 2.3.1.51
   1-isopentadecanoyl-sn-glycerol 3-phosphate (13-methyl-tetradecanoyl, iso-C15) + fa3coa,Iso-C15:0 CoA Isopentadecanoyl-CoA → CoA + H+ + 1,2-diisopentadecanoyl-sn-glycerol 3-phosphate (13-methyl-tetradecanoyl, iso-C15)  (cytosol)
   Genes: g.2880.peg.1251
   MetaNetX MNXR28674

86. isopentadecanoyl-phosphatidate cytidylyltransferase (DASYNI15), EC 2.7.7.41
   CTP + H+ + 1,2-diisopentadecanoyl-sn-glycerol 3-phosphate (13-methyl-tetradecanoyl, iso-C15) → CDP-1,2-diisopentadecanoylglycerol (13-methyl-tetradecanoyl, iso-C15) + Diphosphate  (cytosol)
   Genes: g.2880.peg.1582
   MetaNetX MNXR80504

87. isopentadecanoyl-CDPdiacylglycerolsn-glycerol-3-phosphate 3-phosphatidyltransferase (PGSAI15), EC 2.7.8.5
   CDP-1,2-diisopentadecanoylglycerol (13-methyl-tetradecanoyl, iso-C15) + Glycerol 3-phosphate → CMP + H+ + Phosphatidylglycerophosphate (13-methyltetradecanoyl, iso-C15)  (cytosol)
   Genes: g.2880.peg.1364
   MetaNetX MNXR28719

88. isohexadecanoyl-glycerol-3-phosphate O-acyltransferase (G3PATI16), EC 2.3.1.15
   Glycerol 3-phosphate + H+ + fa6coa,Iso-C16:0 CoA Isohexadecanoyl-CoA → 1-isohexadecanoyl-sn-glycerol 3-phosphate (14-methyl-pentadecanoyl, iso-C16) + CoA  (cytosol)
   Genes: g.2880.peg.1890 and g.2880.peg.1789
   MetaNetX MNXR28667

89. isohexadecanoyl-1-acylglycerol-3-phosphate O-acyltransferase (ACOAAGPATI16), EC 2.3.1.51
   1-isohexadecanoyl-sn-glycerol 3-phosphate (14-methyl-pentadecanoyl, iso-C16) + fa6coa,Iso-C16:0 CoA Isohexadecanoyl-CoA → CoA + H+ + 1,2-diisohexadecanoyl-sn-glycerol 3-phosphate (14-methyl-pentadecanoyl, iso-C16)  (cytosol)
   Genes: g.2880.peg.1251
   MetaNetX MNXR28676

90. isohexadecanoyl-phosphatidate cytidylyltransferase (DASYNI16), EC 2.7.7.41
   CTP + H+ + 1,2-diisohexadecanoyl-sn-glycerol 3-phosphate (14-methyl-pentadecanoyl, iso-C16) → CDP-1,2-diisohexadecanoylglycerol (14-methyl-pentadecanoyl, iso-C16) + Diphosphate  (cytosol)
   Genes: g.2880.peg.1582
   MetaNetX MNXR80506

91. isohexadecanoyl-CDPdiacylglycerolsn-glycerol-3-phosphate 3-phosphatidyltransferase (PGSAI16), EC 2.7.8.5
   CDP-1,2-diisohexadecanoylglycerol (14-methyl-pentadecanoyl, iso-C16) + Glycerol 3-phosphate → CMP + H+ + Phosphatidylglycerophosphate (14-methylpentadecanoyl, iso-C16)  (cytosol)
   Genes: g.2880.peg.1364
   MetaNetX MNXR28721

92. isoheptadecanoyl-glycerol-3-phosphate O-acyltransferase (G3PATI17), EC 2.3.1.15
   Glycerol 3-phosphate + fa11coa, Iso-C17:0 CoA Isoheptadecanoyl-CoA → 1-isoheptadecanoyl-sn-glycerol 3-phosphate (15-methyl-hexadecanoyl, iso-C17) + CoA  (cytosol)
   Genes: g.2880.peg.1789 and g.2880.peg.1890
   MetaNetX MNXR28662

93. isoheptadecanoyl-1-acylglycerol-3-phosphate O-acyltransferase (ACOAAGPATI17), EC 2.3.1.51
   1-isoheptadecanoyl-sn-glycerol 3-phosphate (15-methyl-hexadecanoyl, iso-C17) + fa11coa, Iso-C17:0 CoA Isoheptadecanoyl-CoA → CoA + 1,2-diisoheptadecanoyl-sn-glycerol 3-phosphate (15-methyl-hexadecanoyl, iso-C17)  (cytosol)
   Genes: g.2880.peg.1251
   MetaNetX MNXR28672

94. isoheptadecanoyl-phosphatidate cytidylyltransferase (DASYNI17), EC 2.7.7.41
   CTP + H+ + 1,2-diisoheptadecanoyl-sn-glycerol 3-phosphate (15-methyl-hexadecanoyl, iso-C17) → CDP-1,2-diisoheptadecanoylglycerol (15-methyl-hexadecanoyl, iso-C17) + Diphosphate  (cytosol)
   Genes: g.2880.peg.1582
   MetaNetX MNXR80501

95. isoheptadecanoyl-CDPdiacylglycerolsn-glycerol-3-phosphate 3-phosphatidyltransferase (PGSAI17), EC 2.7.8.5
   CDP-1,2-diisoheptadecanoylglycerol (15-methyl-hexadecanoyl, iso-C17) + Glycerol 3-phosphate → CMP + H+ + Phosphatidylglycerophosphate (15-methyl-hexadecanoyl, iso-C17)  (cytosol)
   Genes: g.2880.peg.1364
   MetaNetX MNXR28716

96. isoheptadecanoyl-Phosphatidylglycerophosphate phosphohydrolase (PGPPI17), EC 3.1.3.27
   H2O + Phosphatidylglycerophosphate (15-methyl-hexadecanoyl, iso-C17) → Phosphatidylglycerol (15-methyl-hexadecanoyl, iso-C17) + phosphate  (cytosol)
   MetaNetX MNXR28722

97. isoheptadecanoyl-CDPdiacylglycerol-serine O-phosphatidyltransferase (PSSAI17), EC 2.7.8.8
   CDP-1,2-diisoheptadecanoylglycerol (15-methyl-hexadecanoyl, iso-C17) + L-serine → CMP + H+ + Phosphatidylserine (15-methyl-hexadecanoyl, iso-C17)  (cytosol)
   MetaNetX MNXR28683

98. isoheptadecanoyl-phosphatidylserine decarboxylase (PSDI17), EC 4.1.1.65
   H+ + Phosphatidylserine (15-methyl-hexadecanoyl, iso-C17) → CO2 + Phosphatidylethanolamine (15-methyl-hexadecanoyl, iso-C17)  (cytosol)
   MetaNetX MNXR28689

99. isoheptadecanoyl-phosphatidic acid phosphatase (PAI17P), EC 3.1.3.4
   H2O + 1,2-diisoheptadecanoyl-sn-glycerol 3-phosphate (15-methyl-hexadecanoyl, iso-C17) → 1,2-Diisoheptadecanoyl-sn-glycerol + phosphate  (cytosol)
   MetaNetX MNXR28695

100. glycerol-3-phosphate cytidylyltransferase (G3PCT), EC 2.7.7.39
   CTP + Glycerol 3-phosphate + H+ → CDPglycerol + Diphosphate  (cytosol)
   Genes: g.2880.peg.2243
   MetaNetX MNXR99874

101. glycerol-3-phosphate dehydrogenase (NADP) (G3PD2), EC 1.1.1.94
   Glycerol 3-phosphate + NADP+ → Dihydroxyacetone phosphate + H+ + NADPH  (cytosol)
   Genes: g.2880.peg.1913 or g.2880.peg.1913
   Rhea 11099; KEGG R00844; MetaNetX MNXR99877

102. glycerol-3-phosphate dehydrogenase (ubiquinone-8) (G3PD5), EC 1.1.99.5
   Glycerol 3-phosphate + Ubiquinone-8 → Dihydroxyacetone phosphate + Ubiquinol-8  (cytosol)
   Genes: g.2880.peg.704 or g.2880.peg.555
   MetaNetX MNXR69074

103. glycerol-3-phosphate dehydrogenase (menaquinone-8) (G3PD6), EC 1.1.99.5
   Glycerol 3-phosphate + Menaquinone 8 → Dihydroxyacetone phosphate + Menaquinol 8  (cytosol)
   Genes: g.2880.peg.555 or g.2880.peg.704
   MetaNetX MNXR26706

104. glycerol-3-phosphate dehydrogenase (demethylmenaquinone-8) (G3PD7), EC 1.1.99.5
   2-Demethylmenaquinone 8 + Glycerol 3-phosphate → 2-Demethylmenaquinol 8 + Dihydroxyacetone phosphate  (cytosol)
   Genes: g.2880.peg.704 or g.2880.peg.555
   MetaNetX MNXR69075

105. glycerol 3 phosphate dehydrogenase FAD irreversible (G3PD8i)
   FAD + Glycerol 3-phosphate → Dihydroxyacetone phosphate + FADH2  (cytosol)
   Genes: g.2880.peg.555 or g.2880.peg.704

106. Phosphatidylserine syntase (n-C18:0) (PSSA180), EC 2.7.8.8
   CDP-1,2-dioctadecanoylglycerol + L-serine → CMP + H+ + phosphatidylserine (dioctadecanoyl, n-C18:0)  (cytosol)
   MetaNetX MNXR69817

107. Phosphatidylserine decarboxylase (n-C18:0) (PSD180), EC 4.1.1.65
   H+ + phosphatidylserine (dioctadecanoyl, n-C18:0) → CO2 + phosphatidylethanolamine (dioctadecanoyl, n-C18:0)  (cytosol)
   MetaNetX MNXR69806

108. Glycerophosphodiester Phosphodiesterase (Glycerophosphocholine) (GPDDA1), EC 3.1.4.2, 3.1.4.46
   sn-Glycero-3-phosphocholine + H2O → Choline + Glycerol 3-phosphate + H+  (cytosol)
   Genes: g.2880.peg.875 or g.2880.peg.3980 or g.2880.peg.209 or g.2880.peg.2639 or g.2880.peg.2955
   Rhea 16064; KEGG R01030; MetaNetX MNXR100410

109. Lysophospholipase L1 (2-acylglycerophosphoethanolamine, n-C12:0) (LPLIPAL1E120), EC 3.1.1.5
   1-Acyl-sn-glycero-3-phosphoethanolamine (n-C12:0) + H2O → laurate + sn-Glycero-3-phosphoethanolamine + H+  (cytosol)
   Genes: g.2880.peg.2925 or g.2880.peg.253
   MetaNetX MNXR94194

110. Glycerophosphodiester phosphodiesterase (Glycerophosphoethanolamine) (GPDDA2), EC 3.1.4.46
   sn-Glycero-3-phosphoethanolamine + H2O → Ethanolamine + Glycerol 3-phosphate + H+  (cytosol)
   Genes: g.2880.peg.209 or g.2880.peg.2955 or g.2880.peg.2639 or g.2880.peg.3980 or g.2880.peg.875
   MetaNetX MNXR2803

111. Lysophospholipase L1 (2-acylglycerophosphoethanolamine, n-C14:0) (LPLIPAL1E140), EC 3.1.1.5
   1-Acyl-sn-glycero-3-phosphoethanolamine (n-C14:0) + H2O → sn-Glycero-3-phosphoethanolamine + H+ + tetradecanoate (n-C14:0)  (cytosol)
   Genes: g.2880.peg.2925 or g.2880.peg.253
   MetaNetX MNXR3277

112. Lysophospholipase L1 (2-acylglycerophosphoethanolamine, n-C14:1) (LPLIPAL1E141), EC 3.1.1.5
   1-Acyl-sn-glycero-3-phosphoethanolamine (n-C14:1) + H2O → sn-Glycero-3-phosphoethanolamine + H+ + tetradecenoate (n-C14:1)  (cytosol)
   Genes: g.2880.peg.253 or g.2880.peg.2925
   MetaNetX MNXR94195

113. Lysophospholipase L1 (2-acylglycerophosphoethanolamine, n-C16:0) (LPLIPAL1E160), EC 3.1.1.5
   1-Acyl-sn-glycero-3-phosphoethanolamine (n-C16:0) + H2O → sn-Glycero-3-phosphoethanolamine + H+ + Hexadecanoate (n-C16:0)  (cytosol)
   Genes: g.2880.peg.253 or g.2880.peg.2925
   MetaNetX MNXR3279

114. Lysophospholipase L1 (2-acylglycerophosphoethanolamine, n-C16:1) (LPLIPAL1E161), EC 3.1.1.5
   1-Acyl-sn-glycero-3-phosphoethanolamine (n-C16:1) + H2O → sn-Glycero-3-phosphoethanolamine + H+ + Hexadecenoate (n-C16:1)  (cytosol)
   Genes: g.2880.peg.253 or g.2880.peg.2925
   MetaNetX MNXR94196

115. Lysophospholipase L1 (2-acylglycerophosphoethanolamine, n-C18:0) (LPLIPAL1E180), EC 3.1.1.5
   1-Acyl-sn-glycero-3-phosphoethanolamine (n-C18:0) + H2O → sn-Glycero-3-phosphoethanolamine + H+ + octadecanoate (n-C18:0)  (cytosol)
   Genes: g.2880.peg.2925 or g.2880.peg.253
   MetaNetX MNXR80382

116. Lysophospholipase L1 (2-acylglycerophosphoethanolamine, n-C18:1) (LPLIPAL1E181), EC 3.1.1.5
   1-Acyl-sn-glycero-3-phosphoethanolamine (n-C18:1) + H2O → sn-Glycero-3-phosphoethanolamine + H+ + octadecenoate (n-C18:1)  (cytosol)
   Genes: g.2880.peg.253 or g.2880.peg.2925
   MetaNetX MNXR80383

117. Lysophospholipase L1 (2-acylglycerophosphoglycerol, n-C12:0) (LPLIPAL1G120), EC 3.1.1.5
   1-Acyl-sn-glycero-3-phosphoglycerol (n-C12:0) + H2O → laurate + Glycerophosphoglycerol + H+  (cytosol)
   Genes: g.2880.peg.2925 or g.2880.peg.253
   MetaNetX MNXR94197

118. Glycerophosphodiester phosphodiesterase (Glycerophosphoglycerol) (GPDDA4), EC 3.1.4.46
   Glycerophosphoglycerol + H2O → Glycerol 3-phosphate + Glycerol + H+  (cytosol)
   Genes: g.2880.peg.3980 or g.2880.peg.875 or g.2880.peg.2955 or g.2880.peg.209 or g.2880.peg.2639
   MetaNetX MNXR69183

119. Lysophospholipase L1 (2-acylglycerophosphoglycerol, n-C14:0) (LPLIPAL1G140), EC 3.1.1.5
   1-Acyl-sn-glycero-3-phosphoglycerol (n-C14:0) + H2O → Glycerophosphoglycerol + H+ + tetradecanoate (n-C14:0)  (cytosol)
   Genes: g.2880.peg.2925 or g.2880.peg.253
   MetaNetX MNXR94198

120. Lysophospholipase L1 (2-acylglycerophosphoglycerol, n-C14:1) (LPLIPAL1G141), EC 3.1.1.5
   1-Acyl-sn-glycero-3-phosphoglycerol (n-C14:1) + H2O → Glycerophosphoglycerol + H+ + tetradecenoate (n-C14:1)  (cytosol)
   Genes: g.2880.peg.2925 or g.2880.peg.253
   MetaNetX MNXR94199

121. Lysophospholipase L1 (2-acylglycerophosphoglycerol, n-C16:0) (LPLIPAL1G160), EC 3.1.1.5
   1-Acyl-sn-glycero-3-phosphoglycerol (n-C16:0) + H2O → Glycerophosphoglycerol + H+ + Hexadecanoate (n-C16:0)  (cytosol)
   Genes: g.2880.peg.253 or g.2880.peg.2925
   MetaNetX MNXR94200

122. Lysophospholipase L1 (2-acylglycerophosphoglycerol, n-C16:1) (LPLIPAL1G161), EC 3.1.1.5
   1-Acyl-sn-glycero-3-phosphoglycerol (n-C16:1) + H2O → Glycerophosphoglycerol + H+ + Hexadecenoate (n-C16:1)  (cytosol)
   Genes: g.2880.peg.253 or g.2880.peg.2925
   MetaNetX MNXR94201

123. Lysophospholipase L1 (2-acylglycerophosphoglycerol, n-C18:0) (LPLIPAL1G180), EC 3.1.1.5
   1-Acyl-sn-glycero-3-phosphoglycerol (n-C18:0) + H2O → Glycerophosphoglycerol + H+ + octadecanoate (n-C18:0)  (cytosol)
   Genes: g.2880.peg.253 or g.2880.peg.2925
   MetaNetX MNXR94202

124. Lysophospholipase L1 (2-acylglycerophosphoglycerol, n-C18:1) (LPLIPAL1G181), EC 3.1.1.5
   1-Acyl-sn-glycero-3-phosphoglycerol (n-C18:1) + H2O → Glycerophosphoglycerol + H+ + octadecenoate (n-C18:1)  (cytosol)
   Genes: g.2880.peg.2925 or g.2880.peg.253
   MetaNetX MNXR69346

125. Lysophospholipase L2 (2-acylglycerophosphotidate, n-C12:0) (LPLIPAL2A120), EC 3.1.1.5
   2-dodecanoyl-sn-glycerol 3-phosphate + H2O → laurate + Glycerol 3-phosphate + 2 H+  (cytosol)
   Genes: g.2880.peg.2925 or g.2880.peg.253
   MetaNetX MNXR69347

126. Lysophospholipase L2 (2-acylglycerophosphotidate, n-C14:0) (LPLIPAL2A140), EC 3.1.1.5
   2-tetradecanoyl-sn-glycerol 3-phosphate + H2O → Glycerol 3-phosphate + 2 H+ + tetradecanoate (n-C14:0)  (cytosol)
   Genes: g.2880.peg.253 or g.2880.peg.2925
   MetaNetX MNXR69348

127. Lysophospholipase L2 (2-acylglycerophosphotidate, n-C14:1) (LPLIPAL2A141), EC 3.1.1.5
   2-tetradec-7-enoyl-sn-glycerol 3-phosphate + H2O → Glycerol 3-phosphate + 2 H+ + tetradecenoate (n-C14:1)  (cytosol)
   Genes: g.2880.peg.2925 or g.2880.peg.253
   MetaNetX MNXR69349

128. Lysophospholipase L2 (2-acylglycerophosphotidate, n-C16:0) (LPLIPAL2A160), EC 3.1.1.5
   2-hexadecanoyl-sn-glycerol 3-phosphate + H2O → Glycerol 3-phosphate + 2 H+ + Hexadecanoate (n-C16:0)  (cytosol)
   Genes: g.2880.peg.2925 or g.2880.peg.253
   MetaNetX MNXR83224

129. Lysophospholipase L2 (2-acylglycerophosphotidate, n-C16:1) (LPLIPAL2A161), EC 3.1.1.5
   2-hexadec-9-enoyl-sn-glycerol 3-phosphate + H2O → Glycerol 3-phosphate + 2 H+ + Hexadecenoate (n-C16:1)  (cytosol)
   Genes: g.2880.peg.253 or g.2880.peg.2925
   MetaNetX MNXR80385

130. Lysophospholipase L2 (2-acylglycerophosphotidate, n-C18:0) (LPLIPAL2A180), EC 3.1.1.5
   2-octadecanoyl-sn-glycerol 3-phosphate + H2O → Glycerol 3-phosphate + 2 H+ + octadecanoate (n-C18:0)  (cytosol)
   Genes: g.2880.peg.2925 or g.2880.peg.253
   MetaNetX MNXR83225

131. Lysophospholipase L2 (2-acylglycerophosphotidate, n-C18:1) (LPLIPAL2A181), EC 3.1.1.5
   2-octadec-11-enoyl-sn-glycerol 3-phosphate + H2O → Glycerol 3-phosphate + 2 H+ + octadecenoate (n-C18:1)  (cytosol)
   Genes: g.2880.peg.253 or g.2880.peg.2925
   MetaNetX MNXR69352

132. Lysophospholipase L2 (2-acylglycerophosphoethanolamine, n-C12:0) (LPLIPAL2E120), EC 3.1.1.5
   2-Acyl-sn-glycero-3-phosphoethanolamine (n-C12:0) + H2O → laurate + sn-Glycero-3-phosphoethanolamine + H+  (cytosol)
   Genes: g.2880.peg.2925 or g.2880.peg.253
   MetaNetX MNXR94217

133. Lysophospholipase L2 (2-acylglycerophosphoethanolamine, n-C14:0) (LPLIPAL2E140), EC 3.1.1.5
   2-Acyl-sn-glycero-3-phosphoethanolamine (n-C14:0) + H2O → sn-Glycero-3-phosphoethanolamine + H+ + tetradecanoate (n-C14:0)  (cytosol)
   Genes: g.2880.peg.253 or g.2880.peg.2925
   MetaNetX MNXR3312

134. Lysophospholipase L2 (2-acylglycerophosphoethanolamine, n-C14:1) (LPLIPAL2E141), EC 3.1.1.5
   2-Acyl-sn-glycero-3-phosphoethanolamine (n-C14:1) + H2O → sn-Glycero-3-phosphoethanolamine + H+ + tetradecenoate (n-C14:1)  (cytosol)
   Genes: g.2880.peg.2925 or g.2880.peg.253
   MetaNetX MNXR94218

135. Lysophospholipase L2 (2-acylglycerophosphoethanolamine, n-C16:0) (LPLIPAL2E160), EC 3.1.1.5
   2-Acyl-sn-glycero-3-phosphoethanolamine (n-C16:0) + H2O → sn-Glycero-3-phosphoethanolamine + H+ + Hexadecanoate (n-C16:0)  (cytosol)
   Genes: g.2880.peg.253 or g.2880.peg.2925
   MetaNetX MNXR69370

136. Lysophospholipase L2 (2-acylglycerophosphoethanolamine, n-C16:1) (LPLIPAL2E161), EC 3.1.1.5
   2-Acyl-sn-glycero-3-phosphoethanolamine (n-C16:1) + H2O → sn-Glycero-3-phosphoethanolamine + H+ + Hexadecenoate (n-C16:1)  (cytosol)
   Genes: g.2880.peg.253 or g.2880.peg.2925
   MetaNetX MNXR94219

137. Lysophospholipase L2 (2-acylglycerophosphoethanolamine, n-C18:0) (LPLIPAL2E180), EC 3.1.1.5
   2-Acyl-sn-glycero-3-phosphoethanolamine (n-C18:0) + H2O → sn-Glycero-3-phosphoethanolamine + H+ + octadecanoate (n-C18:0)  (cytosol)
   Genes: g.2880.peg.253 or g.2880.peg.2925
   MetaNetX MNXR69371

138. Lysophospholipase L2 (2-acylglycerophosphoethanolamine, n-C18:1) (LPLIPAL2E181), EC 3.1.1.5
   2-Acyl-sn-glycero-3-phosphoethanolamine (n-C18:1) + H2O → sn-Glycero-3-phosphoethanolamine + H+ + octadecenoate (n-C18:1)  (cytosol)
   Genes: g.2880.peg.253 or g.2880.peg.2925
   MetaNetX MNXR94220

139. Lysophospholipase L2 (2-acylglycerophosphoglycerol, n-C12:0) (LPLIPAL2G120), EC 3.1.1.5
   2-Acyl-sn-glycero-3-phosphoglycerol (n-C12:0) + H2O → laurate + Glycerophosphoglycerol + H+  (cytosol)
   Genes: g.2880.peg.2925 or g.2880.peg.253
   MetaNetX MNXR94221

140. Lysophospholipase L2 (2-acylglycerophosphoglycerol, n-C14:0) (LPLIPAL2G140), EC 3.1.1.5
   2-Acyl-sn-glycero-3-phosphoglycerol (n-C14:0) + H2O → Glycerophosphoglycerol + H+ + tetradecanoate (n-C14:0)  (cytosol)
   Genes: g.2880.peg.253 or g.2880.peg.2925
   MetaNetX MNXR94222

141. Lysophospholipase L2 (2-acylglycerophosphoglycerol, n-C14:1) (LPLIPAL2G141), EC 3.1.1.5
   2-Acyl-sn-glycero-3-phosphoglycerol (n-C14:1) + H2O → Glycerophosphoglycerol + H+ + tetradecenoate (n-C14:1)  (cytosol)
   Genes: g.2880.peg.2925 or g.2880.peg.253
   MetaNetX MNXR94223

142. Lysophospholipase L2 (2-acylglycerophosphoglycerol, n-C16:0) (LPLIPAL2G160), EC 3.1.1.5
   2-Acyl-sn-glycero-3-phosphoglycerol (n-C16:0) + H2O → Glycerophosphoglycerol + H+ + Hexadecanoate (n-C16:0)  (cytosol)
   Genes: g.2880.peg.2925 or g.2880.peg.253
   MetaNetX MNXR94224

143. Lysophospholipase L2 (2-acylglycerophosphoglycerol, n-C16:1) (LPLIPAL2G161), EC 3.1.1.5
   2-Acyl-sn-glycero-3-phosphoglycerol (n-C16:1) + H2O → Glycerophosphoglycerol + H+ + Hexadecenoate (n-C16:1)  (cytosol)
   Genes: g.2880.peg.253 or g.2880.peg.2925
   MetaNetX MNXR94225

144. Lysophospholipase L2 (2-acylglycerophosphoglycerol, n-C18:0) (LPLIPAL2G180), EC 3.1.1.5
   2-Acyl-sn-glycero-3-phosphoglycerol (n-C18:0) + H2O → Glycerophosphoglycerol + H+ + octadecanoate (n-C18:0)  (cytosol)
   Genes: g.2880.peg.2925 or g.2880.peg.253
   MetaNetX MNXR94226

145. Lysophospholipase L2 (2-acylglycerophosphoglycerol, n-C18:1) (LPLIPAL2G181), EC 3.1.1.5
   2-Acyl-sn-glycero-3-phosphoglycerol (n-C18:1) + H2O → Glycerophosphoglycerol + H+ + octadecenoate (n-C18:1)  (cytosol)
   Genes: g.2880.peg.253 or g.2880.peg.2925
   MetaNetX MNXR94227

146. Phosphoethanolamine Cytidyltransferase (PETHCT), EC 2.7.7.14
   CTP + O-phosphonatoethanaminium(1-) + H+ → CDP-ethanolamine(1-) + Diphosphate  (cytosol)
   Genes: g.2880.peg.228
   Rhea 24595; KEGG R02038; MetaNetX MNXR102498